# Starch and sucrose metabolism - Nostoc cf. commune
KEGG pathway ncf00500
Organism: Nostoc cf. commune (Prokaryotes > Bacteria > Cyanobacteriota > Nostoc)
The steps and any description are KEGG's general ones. This genome's genes are matched to them by orthology.
Only part of this genome's gene assignments is listed here.
Class: Metabolism > Carbohydrate metabolism

## Trehalose biosynthesis, D-glucose-1P => trehalose (module M00565, partly present)
(1) D-Glucose 1-phosphate => ADP-glucose. Reaction R00948.
(2) ADP-glucose => Amylose. ADP-glucose + Amylose <=> ADP + Amylose (R02421, EC 2.4.1.21). Catalysed by starch synthase: glgA (ANSO36C_23130).
(3) Amylose <=> Starch (R02110, EC 2.4.1.18). Catalysed by 1,4-alpha-glucan branching enzyme: glgB (ANSO36C_46460); 1,4-alpha-glucan branching enzyme: ANSO36C_15650.
(4) Starch => Maltodextrin. Starch + n H2O <=> (n+1) Maltodextrin (R11261, EC 3.2.1.68). Catalysed by isoamylase: glgX (ANSO36C_59690).
(5) Maltodextrin <=> 1-alpha-D-[(1->4)-alpha-D-Glucosyl](n-1)-alpha-D-glucopyranoside (R01824, EC 5.4.99.15). Catalysed by (1->4)-alpha-D-glucan 1-alpha-D-glucosylmutase: ANSO36C_13660.
(6) 1-alpha-D-[(1->4)-alpha-D-Glucosyl](n-1)-alpha-D-glucopyranoside => alpha,alpha-Trehalose. 1-alpha-D-[(1->4)-alpha-D-Glucosyl](n-1)-alpha-D-glucopyranoside + H2O <=> alpha,alpha-Trehalose + Maltodextrin (R11256, EC 3.2.1.141). Catalysed by maltooligosyltrehalose trehalohydrolase: ANSO36C_13670.

## Glycogen degradation, glycogen => glucose-6P (module M00855, partly present)
(1) Starch => D-Glucose 1-phosphate. Starch + Orthophosphate <=> Amylose + D-Glucose 1-phosphate (R02111, EC 2.4.1.1). Catalysed by glycogen phosphorylase: ANSO36C_14740; 4-alpha-glucanotransferase: ANSO36C_31250.
(2) D-Glucose 1-phosphate <=> D-Glucose 6-phosphate (R08639, EC 5.4.2.2). Catalysed by phosphoglucomutase: ANSO36C_05550.

## Further reactions
  D-Glucose 1-phosphate => UDP-glucose. UTP + D-Glucose 1-phosphate <=> Diphosphate + UDP-glucose (R00289, EC 2.7.7.9). Catalysed by UTP--glucose-1-phosphate uridylyltransferase: ANSO36C_59590.
  D-Glucose 1-phosphate => CDP-glucose. CTP + D-Glucose 1-phosphate <=> Diphosphate + CDP-glucose (R00956, EC 2.7.7.33). Catalysed by glucose-1-phosphate cytidylyltransferase: rfbF (ANSO36C_03110), ANSO36C_05950.
  D-Glucose => D-Glucose 6-phosphate. ATP + D-Glucose <=> ADP + D-Glucose 6-phosphate (R00299, EC 2.7.1.2). Catalysed by glucokinase: glk (ANSO36C_29220); glucokinase: ANSO36C_09860.
  alpha,alpha-Trehalose => D-Glucose. alpha,alpha-Trehalose + H2O <=> 2 D-Glucose (R00010, EC 3.2.1.28). Catalysed by alpha,alpha-trehalase: ANSO36C_13650.
  D-Glucose 6-phosphate <=> D-Fructose 6-phosphate (R00771, EC 5.3.1.9). Catalysed by glucose-6-phosphate isomerase: pgi (ANSO36C_24480).
  Starch <=> Dextrin + Maltose (R02112, EC 3.2.1.133). Catalysed by cyclomaltodextrinase / maltogenic alpha-amylase / neopullulanase: ANSO36C_61990.
  Maltose => D-Glucose + Amylose. Amylose + n D-Glucose <=> n Maltose (R05196, EC 2.4.1.25). Catalysed by 4-alpha-glucanotransferase: ANSO36C_31250.
  Starch <=> Cyclomaltodextrin (R11260, EC 2.4.1.19). Catalysed by cyclomaltodextrin glucanotransferase: ANSO36C_41100.
  Cyclomaltodextrin => Maltodextrin. Cyclomaltodextrin + H2O <=> Maltodextrin (R03122, EC 3.2.1.54). Catalysed by cyclomaltodextrinase / maltogenic alpha-amylase / neopullulanase: ANSO36C_61990.
  Maltodextrin => Maltose. Maltodextrin + H2O <=> Maltose (R11262, EC 3.2.1.133). Catalysed by cyclomaltodextrinase / maltogenic alpha-amylase / neopullulanase: ANSO36C_61990.
  Sucrose 6'-phosphate => Sucrose. Sucrose 6'-phosphate + H2O <=> Sucrose + Orthophosphate (R00805, EC 3.1.3.24). Catalysed by sucrose-6-phosphatase: ANSO36C_61560.
  D-Fructose => D-Fructose 6-phosphate. ATP + D-Fructose <=> ADP + D-Fructose 6-phosphate (R00760, EC 2.7.1.4). Catalysed by fructokinase: ANSO36C_61710.
  D-Fructose + UDP-glucose => Sucrose. UDP-glucose + D-Fructose <=> UDP + Sucrose (R00806, EC 2.4.1.13). Catalysed by sucrose synthase: ANSO36C_03810.
